(S)-3-hydroxy-3-methylglutaryl-CoA degradation in Oryza brachyantha

Class: Metabolic intermediate metabolism. Proteins placed by automatic annotation (unreviewed entries).

Sub-pathway: acetoacetate from (S)-3-hydroxy-3-methylglutaryl-CoA
Step 1 of 1: hydroxymethylglutaryl-CoA lyase (EC 4.1.3.4). Genes: OB0044G10230 (J3KU99), OB01G20870 (J3KYN1), OB08G26040 (J3MU23), LOC102714411 (J3N5W3), OB12G12290 (J3NB71)
  (3S)-3-hydroxy-3-methylglutaryl-CoA = acetoacetate + acetyl-CoA [RHEA:24404]
